A KEGG organism pathway
Organism: Azospira oryzae (Prokaryotes > Bacteria > Betaproteobacteria > Azospira)
Genes are placed on KEGG's reference pathway by orthology. The organism may not use every step.

[Reactions]
* 3-Oxo-OPC8-CoA => OPC6-CoA. OPC6-CoA + Acetyl-CoA <=> CoA + 3-Oxo-OPC8-CoA (R07891, EC 2.3.1.16). Catalysed by acetyl-CoA acyltransferase: Dsui_0317.
* 3-Oxo-OPC6-CoA => OPC4-CoA. OPC4-CoA + Acetyl-CoA <=> CoA + 3-Oxo-OPC6-CoA (R07895, EC 2.3.1.16). Catalysed by acetyl-CoA acyltransferase: Dsui_0317.
* 3-Oxo-OPC4-CoA => (+)-7-Isojasmonic acid CoA. (+)-7-Isojasmonic acid CoA + Acetyl-CoA <=> CoA + 3-Oxo-OPC4-CoA (R07899, EC 2.3.1.16). Catalysed by acetyl-CoA acyltransferase: Dsui_0317.
* Phosphatidylcholine => (9Z,12Z,15Z)-Octadecatrienoic acid. Phosphatidylcholine + H2O <=> 1-Acyl-sn-glycero-3-phosphocholine + (9Z,12Z,15Z)-Octadecatrienoic acid (R07859, EC 3.1.1.4). Catalysed by phospholipase A1/A2: Dsui_1846.
* Phosphatidylcholine => (9Z,12Z,15Z)-Octadecatrienoic acid. Phosphatidylcholine + H2O <=> 2-Acyl-sn-glycero-3-phosphocholine + (9Z,12Z,15Z)-Octadecatrienoic acid (R07860, EC 3.1.1.32). Catalysed by phospholipase A1/A2: Dsui_1846.

The pathway described above: alpha-Linolenic acid metabolism - Azospira oryzae
KEGG pathway dsu00592
Class: Metabolism > Lipid metabolism
